L-histidine biosynthesis in Pyrobaculum oguniense TE7

Class: Amino-acid biosynthesis. Proteins placed by automatic annotation (unreviewed entries).

Sub-pathway: L-histidine from 5-phospho-alpha-D-ribose 1-diphosphate
Step 1 of 9: ATP phosphoribosyltransferase (EC 2.4.2.17). Genes: hisG (Pogu_2324, H6QBK0)
  1-(5-phospho-beta-D-ribosyl)-ATP + diphosphate = 5-phospho-alpha-D-ribose 1-diphosphate + ATP [RHEA:18473]
Step 2 of 9: phosphoribosyl-ATP diphosphatase (EC 3.6.1.31). Genes: hisE (Pogu_2318, H6QBJ4)
  1-(5-phospho-beta-D-ribosyl)-ATP + H2O = 1-(5-phospho-beta-D-ribosyl)-5'-AMP + diphosphate + H(+) [RHEA:22828]
Step 3 of 9: phosphoribosyl-AMP cyclohydrolase (EC 3.5.4.19). Genes: hisI (Pogu_2326, H6QBK2)
  1-(5-phospho-beta-D-ribosyl)-5'-AMP + H2O = 1-(5-phospho-beta-D-ribosyl)-5-[(5-phospho-beta-D-ribosylamino)methylideneamino]imidazole-4-carboxamide [RHEA:20049]
Step 4 of 9: 1-(5-phosphoribosyl)-5-[(5-phosphoribosylamino)methylideneamino]imidazole-4-carboxamide isomerase (EC 5.3.1.16). Genes: Pogu_2313 (H6QBI9)
  1-(5-phospho-beta-D-ribosyl)-5-[(5-phospho-beta-D-ribosylamino)methylideneamino]imidazole-4-carboxamide = 5-[(5-phospho-1-deoxy-D-ribulos-1-ylimino)methylamino]-1-(5-phospho-beta-D-ribosyl)imidazole-4-carboxamide [RHEA:15469]
Step 5 of 9: imidazole glycerol-phosphate synthase (EC 4.3.2.10). Genes: hisF (Pogu_2316, H6QBJ2)
  5-[(5-phospho-1-deoxy-D-ribulos-1-ylimino)methylamino]-1-(5-phospho-beta-D-ribosyl)imidazole-4-carboxamide + L-glutamine = D-erythro-1-(imidazol-4-yl)glycerol 3-phosphate + 5-amino-1-(5-phospho-beta-D-ribosyl)imidazole-4-carboxamide + L-glutamate + H(+) [RHEA:24793]
Step 5 of 9: imidazole glycerol-phosphate synthase (EC 4.3.2.10); glutaminase (EC 3.5.1.2). Genes: hisH (Pogu_2327, H6QBK3)
  5-[(5-phospho-1-deoxy-D-ribulos-1-ylimino)methylamino]-1-(5-phospho-beta-D-ribosyl)imidazole-4-carboxamide + L-glutamine = D-erythro-1-(imidazol-4-yl)glycerol 3-phosphate + 5-amino-1-(5-phospho-beta-D-ribosyl)imidazole-4-carboxamide + L-glutamate + H(+) [RHEA:24793]
  L-glutamine + H2O = L-glutamate + NH4(+) [RHEA:15889]
Step 6 of 9: imidazoleglycerol-phosphate dehydratase (EC 4.2.1.19). Genes: hisB (Pogu_2314, H6QBJ0)
  D-erythro-1-(imidazol-4-yl)glycerol 3-phosphate = 3-(imidazol-4-yl)-2-oxopropyl phosphate + H2O [RHEA:11040]
